Protein lipoylation via endogenous pathway in Cristinia sonorae

Class: Protein modification. Proteins placed by automatic annotation (unreviewed entries).

Sub-pathway: protein N(6)-(lipoyl)lysine from octanoyl-[acyl-carrier-protein]
Step 2 of 2: lipoyl synthase (EC 2.8.1.8). Genes: BXZ70DRAFT_938008 (A0A8K0XQ03)
  [[Fe-S] cluster scaffold protein carrying a second [4Fe-4S](2+) cluster] + N(6)-octanoyl-L-lysyl-[protein] + 2 oxidized [2Fe-2S]-[ferredoxin] + 2 S-adenosyl-L-methionine + 4 H(+) = [[Fe-S] cluster scaffold protein] + N(6)-[(R)-dihydrolipoyl]-L-lysyl-[protein] + 4 Fe(3+) + 2 hydrogen sulfide + 2 5'-deoxyadenosine + 2 L-methionine + 2 reduced [2Fe-2S]-[ferredoxin] [RHEA:16585]

Not placed at a step:
Other members. Genes: BXZ70DRAFT_910272 (A0A8K0XL52)
